Fatty acid biosynthesis - Bizionia sp. M204
KEGG pathway bia00061
Organism: Bizionia sp. M204 (Prokaryotes > Bacteria > Bacteroidota > Bizionia)
Genes are placed on KEGG's reference pathway by orthology. The organism may not use every step.
Class: Metabolism > Lipid metabolism

## Fatty acid biosynthesis, elongation (module M00083, complete in this genome)
(1) Acetyl-[acyl-carrier protein] + Malonyl-[acyl-carrier protein] => Acetoacetyl-[acp]. Acetyl-[acyl-carrier protein] + Malonyl-[acyl-carrier protein] <=> Acetoacetyl-[acp] + CO2 + Acyl-carrier protein (R04355, EC 2.3.1.179, 2.3.1.41). Catalysed by 3-oxoacyl-[acyl-carrier-protein] synthase I: GMA17_13850, GMA17_13870, GMA17_13930; 3-oxoacyl-[acyl-carrier-protein] synthase II: fabF (GMA17_13535).
(2) Acetoacetyl-[acp] <=> (3R)-3-Hydroxybutanoyl-[acyl-carrier protein]. (3R)-3-Hydroxybutanoyl-[acyl-carrier protein] + NADP+ <=> Acetoacetyl-[acp] + NADPH + H+ (R04533, EC 1.1.1.100). Catalysed by 3-oxoacyl-[acyl-carrier protein] reductase: fabG (GMA17_04445), GMA17_09790, fabG (GMA17_13935).
(3) (3R)-3-Hydroxybutanoyl-[acyl-carrier protein] <=> But-2-enoyl-[acyl-carrier protein]. (3R)-3-Hydroxybutanoyl-[acyl-carrier protein] <=> But-2-enoyl-[acyl-carrier protein] + H2O (R04428, EC 4.2.1.59). Catalysed by 3-hydroxyacyl-[acyl-carrier-protein] dehydratase: GMA17_13820.
(4) But-2-enoyl-[acyl-carrier protein] <=> Butyryl-[acp]. Butyryl-[acp] + NAD+ <=> But-2-enoyl-[acyl-carrier protein] + NADH + H+ (R04429, EC 1.3.1.9). Catalysed by enoyl-[acyl-carrier protein] reductase I: GMA17_02445; enoyl-[acyl-carrier protein] reductase II: GMA17_08295. Alternatively: Butyryl-[acp] + NADP+ <=> But-2-enoyl-[acyl-carrier protein] + NADPH + H+ (R04430, EC 1.3.1.10). Catalysed by enoyl-[acyl-carrier protein] reductase I: GMA17_02445.
(5) Butyryl-[acp] + Malonyl-[acyl-carrier protein] => 3-Oxohexanoyl-[acp]. Butyryl-[acp] + Malonyl-[acyl-carrier protein] <=> 3-Oxohexanoyl-[acp] + CO2 + Acyl-carrier protein (R04952, EC 2.3.1.179, 2.3.1.41). Catalysed by 3-oxoacyl-[acyl-carrier-protein] synthase I: GMA17_13850, GMA17_13870, GMA17_13930; 3-oxoacyl-[acyl-carrier-protein] synthase II: fabF.
(6) 3-Oxohexanoyl-[acp] <=> (3R)-3-Hydroxyhexanoyl-[acyl-carrier protein]. (3R)-3-Hydroxyhexanoyl-[acyl-carrier protein] + NADP+ <=> 3-Oxohexanoyl-[acp] + NADPH + H+ (R04953, EC 1.1.1.100). Catalysed by 3-oxoacyl-[acyl-carrier protein] reductase: fabG, GMA17_09790.
(7) (3R)-3-Hydroxyhexanoyl-[acyl-carrier protein] <=> trans-Hex-2-enoyl-[acp]. (3R)-3-Hydroxyhexanoyl-[acyl-carrier protein] <=> trans-Hex-2-enoyl-[acp] + H2O (R04954, EC 4.2.1.59). Catalysed by 3-hydroxyacyl-[acyl-carrier-protein] dehydratase: GMA17_13820.
(8) trans-Hex-2-enoyl-[acp] <=> Hexanoyl-[acp]. Hexanoyl-[acp] + NAD+ <=> trans-Hex-2-enoyl-[acp] + NADH + H+ (R04955, EC 1.3.1.9). Catalysed by enoyl-[acyl-carrier protein] reductase I: GMA17_02445; enoyl-[acyl-carrier protein] reductase II: GMA17_08295. Alternatively: Hexanoyl-[acp] + NADP+ <=> trans-Hex-2-enoyl-[acp] + NADPH + H+ (R04956, EC 1.3.1.10). Catalysed by enoyl-[acyl-carrier protein] reductase I: GMA17_02445.
(9) Hexanoyl-[acp] + Malonyl-[acyl-carrier protein] => 3-Oxooctanoyl-[acp]. Hexanoyl-[acp] + Malonyl-[acyl-carrier protein] <=> 3-Oxooctanoyl-[acp] + CO2 + Acyl-carrier protein (R04957, EC 2.3.1.179, 2.3.1.41). Catalysed by 3-oxoacyl-[acyl-carrier-protein] synthase I: GMA17_13850, GMA17_13870, GMA17_13930; 3-oxoacyl-[acyl-carrier-protein] synthase II: fabF.
(10) 3-Oxooctanoyl-[acp] <=> (3R)-3-Hydroxyoctanoyl-[acyl-carrier protein]. (3R)-3-Hydroxyoctanoyl-[acyl-carrier protein] + NADP+ <=> 3-Oxooctanoyl-[acp] + NADPH + H+ (R04536, EC 1.1.1.100). Catalysed by 3-oxoacyl-[acyl-carrier protein] reductase: fabG, GMA17_09790.
(11) (3R)-3-Hydroxyoctanoyl-[acyl-carrier protein] <=> trans-Oct-2-enoyl-[acp]. (3R)-3-Hydroxyoctanoyl-[acyl-carrier protein] <=> trans-Oct-2-enoyl-[acp] + H2O (R04537, EC 4.2.1.59). Catalysed by 3-hydroxyacyl-[acyl-carrier-protein] dehydratase: GMA17_13820.
(12) trans-Oct-2-enoyl-[acp] <=> Octanoyl-[acp]. Octanoyl-[acp] + NAD+ <=> trans-Oct-2-enoyl-[acp] + NADH + H+ (R04958, EC 1.3.1.9). Catalysed by enoyl-[acyl-carrier protein] reductase I: GMA17_02445; enoyl-[acyl-carrier protein] reductase II: GMA17_08295. Alternatively: Octanoyl-[acp] + NADP+ <=> trans-Oct-2-enoyl-[acp] + NADPH + H+ (R04959, EC 1.3.1.10). Catalysed by enoyl-[acyl-carrier protein] reductase I: GMA17_02445.
(13) Octanoyl-[acp] + Malonyl-[acyl-carrier protein] => 3-Oxodecanoyl-[acp]. Octanoyl-[acp] + Malonyl-[acyl-carrier protein] <=> 3-Oxodecanoyl-[acp] + CO2 + Acyl-carrier protein (R04960, EC 2.3.1.179, 2.3.1.41). Catalysed by 3-oxoacyl-[acyl-carrier-protein] synthase I: GMA17_13850, GMA17_13870, GMA17_13930; 3-oxoacyl-[acyl-carrier-protein] synthase II: fabF.
(14) 3-Oxodecanoyl-[acp] <=> (3R)-3-Hydroxydecanoyl-[acyl-carrier protein]. (3R)-3-Hydroxydecanoyl-[acyl-carrier protein] + NADP+ <=> 3-Oxodecanoyl-[acp] + NADPH (R04534, EC 1.1.1.100). Catalysed by 3-oxoacyl-[acyl-carrier protein] reductase: fabG, GMA17_09790.
(15) (3R)-3-Hydroxydecanoyl-[acyl-carrier protein] <=> trans-Dec-2-enoyl-[acp]. (3R)-3-Hydroxydecanoyl-[acyl-carrier protein] <=> trans-Dec-2-enoyl-[acp] + H2O (R04535, EC 4.2.1.59). Catalysed by 3-hydroxyacyl-[acyl-carrier-protein] dehydratase: GMA17_13820.
(16) trans-Dec-2-enoyl-[acp] <=> Decanoyl-[acp]. Decanoyl-[acp] + NAD+ <=> trans-Dec-2-enoyl-[acp] + NADH + H+ (R04961, EC 1.3.1.9). Catalysed by enoyl-[acyl-carrier protein] reductase I: GMA17_02445; enoyl-[acyl-carrier protein] reductase II: GMA17_08295. Alternatively: Decanoyl-[acp] + NADP+ <=> trans-Dec-2-enoyl-[acp] + NADPH + H+ (R04962, EC 1.3.1.10). Catalysed by enoyl-[acyl-carrier protein] reductase I: GMA17_02445.
(17) Decanoyl-[acp] + Malonyl-[acyl-carrier protein] => 3-Oxododecanoyl-[acp]. Decanoyl-[acp] + Malonyl-[acyl-carrier protein] <=> 3-Oxododecanoyl-[acp] + CO2 + Acyl-carrier protein (R04963, EC 2.3.1.179, 2.3.1.41). Catalysed by 3-oxoacyl-[acyl-carrier-protein] synthase I: GMA17_13850, GMA17_13870, GMA17_13930; 3-oxoacyl-[acyl-carrier-protein] synthase II: fabF.
(18) 3-Oxododecanoyl-[acp] <=> (3R)-3-Hydroxydodecanoyl-[acyl-carrier protein]. (3R)-3-Hydroxydodecanoyl-[acyl-carrier protein] + NADP+ <=> 3-Oxododecanoyl-[acp] + NADPH + H+ (R04964, EC 1.1.1.100). Catalysed by 3-oxoacyl-[acyl-carrier protein] reductase: fabG, GMA17_09790.
(19) (3R)-3-Hydroxydodecanoyl-[acyl-carrier protein] <=> trans-Dodec-2-enoyl-[acp]. (3R)-3-Hydroxydodecanoyl-[acyl-carrier protein] <=> trans-Dodec-2-enoyl-[acp] + H2O (R04965, EC 4.2.1.59). Catalysed by 3-hydroxyacyl-[acyl-carrier-protein] dehydratase: GMA17_13820.
(20) trans-Dodec-2-enoyl-[acp] <=> Dodecanoyl-[acyl-carrier protein]. Dodecanoyl-[acyl-carrier protein] + NAD+ <=> trans-Dodec-2-enoyl-[acp] + NADH + H+ (R04724, EC 1.3.1.9). Catalysed by enoyl-[acyl-carrier protein] reductase I: GMA17_02445; enoyl-[acyl-carrier protein] reductase II: GMA17_08295. Alternatively: Dodecanoyl-[acyl-carrier protein] + NADP+ <=> trans-Dodec-2-enoyl-[acp] + NADPH + H+ (R04725, EC 1.3.1.10). Catalysed by enoyl-[acyl-carrier protein] reductase I: GMA17_02445.
(21) Dodecanoyl-[acyl-carrier protein] + Malonyl-[acyl-carrier protein] => 3-Oxotetradecanoyl-[acp]. Dodecanoyl-[acyl-carrier protein] + Malonyl-[acyl-carrier protein] <=> 3-Oxotetradecanoyl-[acp] + CO2 + Acyl-carrier protein (R04726, EC 2.3.1.179, 2.3.1.41). Catalysed by 3-oxoacyl-[acyl-carrier-protein] synthase I: GMA17_13850, GMA17_13870, GMA17_13930; 3-oxoacyl-[acyl-carrier-protein] synthase II: fabF.
(22) 3-Oxotetradecanoyl-[acp] <=> (3R)-3-Hydroxytetradecanoyl-[acyl-carrier protein]. (3R)-3-Hydroxytetradecanoyl-[acyl-carrier protein] + NADP+ <=> 3-Oxotetradecanoyl-[acp] + NADPH + H+ (R04566, EC 1.1.1.100). Catalysed by 3-oxoacyl-[acyl-carrier protein] reductase: fabG, GMA17_09790.
(23) (3R)-3-Hydroxytetradecanoyl-[acyl-carrier protein] <=> trans-Tetradec-2-enoyl-[acp]. (3R)-3-Hydroxytetradecanoyl-[acyl-carrier protein] <=> trans-Tetradec-2-enoyl-[acp] + H2O (R04568, EC 4.2.1.59). Catalysed by 3-hydroxyacyl-[acyl-carrier-protein] dehydratase: GMA17_13820.
(24) trans-Tetradec-2-enoyl-[acp] <=> Tetradecanoyl-[acp]. Tetradecanoyl-[acp] + NAD+ <=> trans-Tetradec-2-enoyl-[acp] + NADH + H+ (R04966, EC 1.3.1.9). Catalysed by enoyl-[acyl-carrier protein] reductase I: GMA17_02445; enoyl-[acyl-carrier protein] reductase II: GMA17_08295. Alternatively: Tetradecanoyl-[acp] + NADP+ <=> trans-Tetradec-2-enoyl-[acp] + NADPH + H+ (R04967, EC 1.3.1.10). Catalysed by enoyl-[acyl-carrier protein] reductase I: GMA17_02445.
(25) Tetradecanoyl-[acp] + Malonyl-[acyl-carrier protein] => 3-Oxohexadecanoyl-[acp]. Tetradecanoyl-[acp] + Malonyl-[acyl-carrier protein] <=> 3-Oxohexadecanoyl-[acp] + CO2 + Acyl-carrier protein (R04968, EC 2.3.1.179, 2.3.1.41). Catalysed by 3-oxoacyl-[acyl-carrier-protein] synthase I: GMA17_13850, GMA17_13870, GMA17_13930; 3-oxoacyl-[acyl-carrier-protein] synthase II: fabF.
(26) 3-Oxohexadecanoyl-[acp] <=> (3R)-3-Hydroxypalmitoyl-[acyl-carrier protein]. (3R)-3-Hydroxypalmitoyl-[acyl-carrier protein] + NADP+ <=> 3-Oxohexadecanoyl-[acp] + NADPH + H+ (R04543, EC 1.1.1.100). Catalysed by 3-oxoacyl-[acyl-carrier protein] reductase: fabG, GMA17_09790.
(27) (3R)-3-Hydroxypalmitoyl-[acyl-carrier protein] <=> trans-Hexadec-2-enoyl-[acp]. (3R)-3-Hydroxypalmitoyl-[acyl-carrier protein] <=> trans-Hexadec-2-enoyl-[acp] + H2O (R04544, EC 4.2.1.59). Catalysed by 3-hydroxyacyl-[acyl-carrier-protein] dehydratase: GMA17_13820.
(28) trans-Hexadec-2-enoyl-[acp] <=> Hexadecanoyl-[acp]. Hexadecanoyl-[acp] + NAD+ <=> trans-Hexadec-2-enoyl-[acp] + NADH + H+ (R04969, EC 1.3.1.9). Catalysed by enoyl-[acyl-carrier protein] reductase I: GMA17_02445; enoyl-[acyl-carrier protein] reductase II: GMA17_08295. Alternatively: Hexadecanoyl-[acp] + NADP+ <=> trans-Hexadec-2-enoyl-[acp] + NADPH + H+ (R04970, EC 1.3.1.10). Catalysed by enoyl-[acyl-carrier protein] reductase I: GMA17_02445.

## Fatty acid biosynthesis, initiation (module M00082, complete in this genome)
(1) Acetyl-CoA <=> Malonyl-CoA. ATP + Acetyl-CoA + HCO3- <=> ADP + Orthophosphate + Malonyl-CoA (R00742, EC 6.4.1.2). Catalysed by acetyl-CoA carboxylase, biotin carboxylase subunit: accC (GMA17_13300); acetyl-CoA carboxylase carboxyl transferase subunit alpha: GMA17_02155; acetyl-CoA carboxylase carboxyl transferase subunit beta: GMA17_10030; acetyl-CoA carboxylase biotin carboxyl carrier protein: accB (GMA17_13295).
(2) Malonyl-CoA => Malonyl-[acyl-carrier protein]. Malonyl-CoA + Acyl-carrier protein <=> CoA + Malonyl-[acyl-carrier protein] (R01626, EC 2.3.1.39). Catalysed by [acyl-carrier-protein] S-malonyltransferase: fabD (GMA17_00035).
(3) From the substrate of step 1: Acetyl-CoA => Acetyl-[acyl-carrier protein]. Reaction R01624. No gene is listed for this step.
(4) Acetyl-[acyl-carrier protein] + Malonyl-[acyl-carrier protein] => Acetoacetyl-[acp]. Reaction R04355 (GMA17_13850, GMA17_13870, GMA17_13930, fabF), as in step 1 of module M00083.
* Alternative to steps 3-4: Acetyl-CoA + Malonyl-[acyl-carrier protein] => Acetoacetyl-[acp]. Acetyl-CoA + Malonyl-[acyl-carrier protein] <=> Acetoacetyl-[acp] + CoA + CO2 (R10707, EC 2.3.1.180). Catalysed by 3-oxoacyl-[acyl-carrier-protein] synthase III: fabH (GMA17_08455), GMA17_09650, fabH (GMA17_13290), GMA17_13910.

## Further reactions
* Hexadecanoic acid => Palmitoyl-CoA. ATP + Hexadecanoic acid + CoA <=> AMP + Palmitoyl-CoA + Diphosphate (R01280, EC 6.2.1.3). Catalysed by long-chain-fatty-acid---CoA ligase: GMA17_07055.
* Acyl-[acyl-carrier protein] + Malonyl-[acyl-carrier protein] => 3-Oxoacyl-[acyl-carrier protein]. Acyl-[acyl-carrier protein] + Malonyl-[acyl-carrier protein] <=> 3-Oxoacyl-[acyl-carrier protein] + CO2 + Acyl-carrier protein (R02768, EC 2.3.1.179, 2.3.1.41). Catalysed by 3-oxoacyl-[acyl-carrier-protein] synthase I: GMA17_13850, GMA17_13870, GMA17_13930; 3-oxoacyl-[acyl-carrier-protein] synthase II: fabF.
* 3-Oxoacyl-[acyl-carrier protein] <=> (3R)-3-Hydroxyacyl-[acyl-carrier protein]. (3R)-3-Hydroxyacyl-[acyl-carrier protein] + NADP+ <=> 3-Oxoacyl-[acyl-carrier protein] + NADPH + H+ (R02767, EC 1.1.1.100). Catalysed by 3-oxoacyl-[acyl-carrier protein] reductase: fabG, GMA17_09790.
* (3R)-3-Hydroxyacyl-[acyl-carrier protein] <=> trans-2,3-Dehydroacyl-[acyl-carrier protein]. (3R)-3-Hydroxyacyl-[acyl-carrier protein] <=> trans-2,3-Dehydroacyl-[acyl-carrier protein] + H2O (R10208, EC 4.2.1.59). Catalysed by 3-hydroxyacyl-[acyl-carrier-protein] dehydratase: GMA17_13820.
* trans-2,3-Dehydroacyl-[acyl-carrier protein] <=> Acyl-[acyl-carrier protein]. Acyl-[acyl-carrier protein] + NAD+ <=> trans-2,3-Dehydroacyl-[acyl-carrier protein] + NADH + H+ (R01403, EC 1.3.1.9). Catalysed by enoyl-[acyl-carrier protein] reductase I: GMA17_02445; enoyl-[acyl-carrier protein] reductase II: GMA17_08295.
* trans-2,3-Dehydroacyl-[acyl-carrier protein] <=> Acyl-[acyl-carrier protein]. Acyl-[acyl-carrier protein] + NADP+ <=> trans-2,3-Dehydroacyl-[acyl-carrier protein] + NADPH + H+ (R01404, EC 1.3.1.10). Catalysed by enoyl-[acyl-carrier protein] reductase I: GMA17_02445.
* Hexadecanoyl-[acp] + Malonyl-[acyl-carrier protein] => 3-Oxostearoyl-[acp]. Hexadecanoyl-[acp] + Malonyl-[acyl-carrier protein] <=> 3-Oxostearoyl-[acp] + Acyl-carrier protein + CO2 (R07762, EC 2.3.1.179, 2.3.1.41). Catalysed by 3-oxoacyl-[acyl-carrier-protein] synthase I: GMA17_13850, GMA17_13870, GMA17_13930; 3-oxoacyl-[acyl-carrier-protein] synthase II: fabF.
* 3-Oxostearoyl-[acp] <=> (3R)-3-Hydroxyoctadecanoyl-[acyl-carrier protein]. 3-Oxostearoyl-[acp] + NADPH + H+ <=> (3R)-3-Hydroxyoctadecanoyl-[acyl-carrier protein] + NADP+ (R07763, EC 1.1.1.100). Catalysed by 3-oxoacyl-[acyl-carrier protein] reductase: fabG, GMA17_09790.
* (3R)-3-Hydroxyoctadecanoyl-[acyl-carrier protein] <=> (2E)-Octadecenoyl-[acp]. (3R)-3-Hydroxyoctadecanoyl-[acyl-carrier protein] <=> (2E)-Octadecenoyl-[acp] + H2O (R07764, EC 2.3.1.-, 4.2.1.-). Catalysed by 3-hydroxyacyl-[acyl-carrier-protein] dehydratase: GMA17_13820.
* (2E)-Octadecenoyl-[acp] <=> Octadecanoyl-[acyl-carrier protein]. (2E)-Octadecenoyl-[acp] + NADH + H+ <=> Octadecanoyl-[acyl-carrier protein] + NAD+ (R07765, EC 1.3.1.9). Catalysed by enoyl-[acyl-carrier protein] reductase I: GMA17_02445; enoyl-[acyl-carrier protein] reductase II: GMA17_08295.
* Octadecanoyl-[acyl-carrier protein] => Oleoyl-[acyl-carrier protein]. Octadecanoyl-[acyl-carrier protein] + 2 Reduced ferredoxin + Oxygen + 2 H+ <=> Oleoyl-[acyl-carrier protein] + 2 Oxidized ferredoxin + 2 H2O (R03370, EC 1.14.19.2). Catalysed by acyl-[acyl-carrier protein] desaturase: GMA17_12305.
* Hexadecanoyl-[acp] => Hexadecenoyl-[acyl-carrier protein]. Hexadecanoyl-[acp] + 2 Reduced ferredoxin + Oxygen + 2 H+ <=> Hexadecenoyl-[acyl-carrier protein] + 2 Oxidized ferredoxin + 2 H2O (R08161, EC 1.14.19.2). Catalysed by acyl-[acyl-carrier protein] desaturase: GMA17_12305.
* Long-chain fatty acid => Long-chain acyl-CoA. ATP + Long-chain fatty acid + CoA <=> AMP + Diphosphate + Long-chain acyl-CoA (R00390, EC 6.2.1.3). Catalysed by long-chain-fatty-acid---CoA ligase: GMA17_07055.

## Other genes on the map
* GMA17_13530: acyl carrier protein [K02078]
* GMA17_13855: acyl carrier protein [K02078]
* GMA17_13925: acyl carrier protein [K02078]

## Modules complete in this genome
* beta-Oxidation, acyl-CoA synthesis (M00086)
* Fatty acid biosynthesis, initiation (M00082)
* Fatty acid biosynthesis, elongation (M00083)
